Organism: Kyrpidia tusciae DSM 2912, genome GCF_000092905.1 (Bacilli); 10 of 27 orthologous groups of one pathway present.

- FimT, Type IV pilus assembly protein FimT or FimU (COG4970): BTUS_RS03535 (WP_123809217.1, 169 aa)
- GspE, Type II secretion system/type IV pilus assembly ATPase GspE/PulE/PilB (COG2804): BTUS_RS03520 (WP_013074748.1, 378 aa), BTUS_RS15540 (WP_013077016.1, 552 aa)
- GspF, Type II secretion system/type IV pilus membrane platform protein GspF/PulF/PilC (COG1459): BTUS_RS03525 (WP_123809216.1, 379 aa), BTUS_RS17170 (WP_013077017.1, 566 aa)
- GspL, Type II secretion system/type IV pilus alignment protein GspL/PulL/PilM (COG4972): BTUS_RS15580 (WP_013077024.1, 487 aa)
- GspM, Type II secretion system/type IV pilus alignment protein GspM/PulM/PilN (COG3166): BTUS_RS15585 (WP_013077025.1, 307 aa)
- GspO, Type II secretion system/type IV prepilin peptidase GspO/PulO/PilD (COG1989): BTUS_RS15555 (WP_013077019.1, 256 aa)
- GspO, Type II secretion system/type IV prepilin peptidase GspO/PulO/PilD (COG2165): BTUS_RS15560 (WP_148224908.1, 143 aa), BTUS_RS15570 (WP_013077022.1, 472 aa), BTUS_RS17175 (WP_013077018.1, 147 aa)
- PilF, Type IV pilus assembly pilotin PilF, contains TPR repeats (COG3063): BTUS_RS04285 (WP_013074893.1, 212 aa)
- PilT, Type IV pilus retraction ATPase PilT/PilU (COG2805): BTUS_RS03365 (WP_013074719.1, 349 aa)
- PilX, Type IV pilus assembly protein PilX (COG4726): BTUS_RS15575 (WP_013077023.1, 499 aa)
Not found in this genome: EpsS (COG6003), GspC (COG3031), GspD (COG1450), GspN (COG6001), GspS (COG6002), ComE (COG4796), PulJ (COG4795), PilO (COG3167), FimV (COG3170), PilA (COG4969), PilE (COG4968), PilJ (COG6004), PilV (COG4967), PilW (COG4966), PilY1 (COG3419), PilX2 (COG6006), PilY2 (COG6005)

Pathway or system: Type II secretion/Type IV pili.
